# Glycine, serine and threonine metabolism - Rhizobium binxianense
KEGG pathway rbin00260
Organism: Rhizobium binxianense (Prokaryotes > Bacteria > Alphaproteobacteria > Rhizobium)
The steps and any description are KEGG's general ones. This genome's genes are matched to them by orthology.
Class: Metabolism > Amino acid metabolism

Serine is derived from 3-phospho-D-glycerate, an intermediate of glycolysis, and glycine is derived from serine. Threonine is an essential amino acid, which animals cannot synthesize. In bacteria and plants, threonine is derived from aspartate.

Threonine biosynthesis, aspartate => homoserine => threonine (module M00018, complete in this genome)
(1) L-Aspartate => 4-Phospho-L-aspartate. ATP + L-Aspartate <=> ADP + 4-Phospho-L-aspartate (R00480, EC 2.7.2.4). Catalysed by aspartate kinase: PO860_18315.
(2) 4-Phospho-L-aspartate => L-Aspartate 4-semialdehyde. L-Aspartate 4-semialdehyde + Orthophosphate + NADP+ <=> 4-Phospho-L-aspartate + NADPH + H+ (R02291, EC 1.2.1.11). Catalysed by aspartate-semialdehyde dehydrogenase: PO860_20135.
(3) L-Aspartate 4-semialdehyde <=> L-Homoserine. L-Homoserine + NAD+ <=> L-Aspartate 4-semialdehyde + NADH + H+ (R01773, EC 1.1.1.3). Catalysed by homoserine dehydrogenase: PO860_07755. Alternatively: L-Homoserine + NADP+ <=> L-Aspartate 4-semialdehyde + NADPH + H+ (R01775, EC 1.1.1.3). Catalysed by homoserine dehydrogenase: PO860_07755.
(4) L-Homoserine => O-Phospho-L-homoserine. ATP + L-Homoserine <=> ADP + O-Phospho-L-homoserine (R01771, EC 2.7.1.39). Catalysed by homoserine kinase type II: PO860_03050.
(5) O-Phospho-L-homoserine => L-Threonine. O-Phospho-L-homoserine + H2O <=> L-Threonine + Orthophosphate (R01466, EC 4.2.3.1). Catalysed by threonine synthase: thrC (PO860_03155).

Serine biosynthesis, glycerate-3P => serine (module M00020, complete in this genome)
(1) 3-Phospho-D-glycerate <=> 3-Phosphonooxypyruvate. 3-Phospho-D-glycerate + NAD+ <=> 3-Phosphonooxypyruvate + NADH + H+ (R01513, EC 1.1.1.95). Catalysed by D-3-phosphoglycerate dehydrogenase / 2-oxoglutarate reductase: serA (PO860_16550).
(2) 3-Phosphonooxypyruvate <=> O-Phospho-L-serine. O-Phospho-L-serine + 2-Oxoglutarate <=> 3-Phosphonooxypyruvate + L-Glutamate (R04173, EC 2.6.1.52). Catalysed by phosphoserine aminotransferase: PO860_16555.
(3) O-Phospho-L-serine => L-Serine. O-Phospho-L-serine + H2O <=> L-Serine + Orthophosphate (R00582, EC 3.1.3.3). Catalysed by phosphoserine phosphatase: serB (PO860_12785).

Betaine biosynthesis, choline => betaine (module M00555, complete in this genome)
(1) Choline => Betaine aldehyde. Choline + Acceptor <=> Betaine aldehyde + Reduced acceptor (R01025, EC 1.1.99.1). Catalysed by choline dehydrogenase: betA (PO860_03765).
(2) Betaine aldehyde => Betaine. Betaine aldehyde + NAD+ + H2O <=> Betaine + NADH + 2 H+ (R02565, EC 1.2.1.8). Catalysed by betaine-aldehyde dehydrogenase: betB (PO860_03770). Alternatively: Betaine aldehyde + NADP+ + H2O <=> Betaine + NADPH + 2 H+ (R02566, EC 1.2.1.8). Catalysed by betaine-aldehyde dehydrogenase: betB.

Glycine cleavage system (module M00621, complete in this genome)
(1) Glycine + Lipoylprotein <=> [Protein]-S8-aminomethyldihydrolipoyllysine + CO2 (R03425, EC 1.4.4.2). Catalysed by glycine cleavage system P protein (glycine dehydrogenase): gcvP (PO860_09660).
(2) [Protein]-S8-aminomethyldihydrolipoyllysine + Tetrahydrofolate <=> Dihydrolipoylprotein + 5,10-Methylenetetrahydrofolate + Ammonia (R04125, EC 2.1.2.10). Catalysed by glycine cleavage system T protein (aminomethyltransferase): gcvT (PO860_09650).
(3) Dihydrolipoylprotein => Lipoylprotein. Dihydrolipoylprotein + NAD+ <=> Lipoylprotein + NADH + H+ (R03815, EC 1.8.1.4). Catalysed by dihydrolipoyl dehydrogenase: lpdA (PO860_08410), lpdA (PO860_18985).
(4) From the substrate of step 2: Glycine + Tetrahydrofolate => Ammonia + 5,10-Methylenetetrahydrofolate. Glycine + Tetrahydrofolate + NAD+ <=> 5,10-Methylenetetrahydrofolate + Ammonia + CO2 + NADH + H+ (R01221, EC 1.4.1.27). Catalysed by glycine cleavage system P protein (glycine dehydrogenase): gcvP; dihydrolipoyl dehydrogenase: lpdA; glycine cleavage system T protein (aminomethyltransferase): gcvT; glycine cleavage system H protein: gcvH (PO860_09655).

Betaine degradation, bacteria, betaine => pyruvate (module M00975, partly present)
(1) Betaine => N,N-Dimethylglycine. Betaine + NADH + H+ + Oxygen <=> N,N-Dimethylglycine + NAD+ + Formaldehyde + H2O (R13016, EC 1.14.13.251). Catalysed by glycine betaine monooxygenase A: PO860_02785.
(2) N,N-Dimethylglycine => Sarcosine. Reaction R01564 or R01565 or R13028. No gene is listed for this step.
(3) Sarcosine => Glycine. Sarcosine + H2O + Oxygen <=> Glycine + Formaldehyde + Hydrogen peroxide (R00610, EC 1.5.3.1). Catalysed by sarcosine oxidase, subunit alpha: PO860_17375; sarcosine oxidase, subunit beta: PO860_17385; sarcosine oxidase, subunit delta: PO860_17380; sarcosine oxidase, subunit gamma: PO860_17370. Alternatively: Sarcosine + Tetrahydrofolate + Oxygen <=> Glycine + 5,10-Methylenetetrahydrofolate + Hydrogen peroxide (R12967, EC 1.5.3.24). Catalysed by sarcosine oxidase, subunit alpha: PO860_17375; sarcosine oxidase, subunit beta: PO860_17385; sarcosine oxidase, subunit delta: PO860_17380; sarcosine oxidase, subunit gamma: PO860_17370.
(4) Glycine <=> L-Serine. 5,10-Methylenetetrahydrofolate + Glycine + H2O <=> Tetrahydrofolate + L-Serine (R00945, EC 2.1.2.1). Catalysed by glycine hydroxymethyltransferase: PO860_05770.
(5) L-Serine => Pyruvate. L-Serine <=> Pyruvate + Ammonia (R00220, EC 4.3.1.17, 4.3.1.19). Catalysed by L-serine dehydratase: PO860_09510; threonine dehydratase: PO860_02750, ilvA (PO860_07100), PO860_17010; L-serine/L-threonine ammonia-lyase: PO860_20095.

Further reactions
- N(gamma)-Acetyldiaminobutyrate => Ectoine. N(gamma)-Acetyldiaminobutyrate <=> H2O + Ectoine (R06979, EC 4.2.1.108). Catalysed by L-ectoine synthase: PO860_04510.
- L-Threonine <=> Glycine. L-Threonine <=> Glycine + Acetaldehyde (R00751, EC 4.1.2.48). Catalysed by threonine aldolase: PO860_17185.
- Glycine <=> L-2-Amino-3-oxobutanoic acid. Acetyl-CoA + Glycine <=> CoA + L-2-Amino-3-oxobutanoic acid (R00371, EC 2.3.1.29). Catalysed by glycine C-acetyltransferase: PO860_14020.
- Aminoacetone => Methylglyoxal. Aminoacetone + H2O + Oxygen <=> Methylglyoxal + Ammonia + Hydrogen peroxide (R02529, EC 1.4.3.4). Catalysed by monoamine oxidase: PO860_07995.
- Glycine => 5-Aminolevulinate. Succinyl-CoA + Glycine <=> 5-Aminolevulinate + CoA + CO2 (R00830, EC 2.3.1.37). Catalysed by 5-aminolevulinate synthase: hemA (PO860_18790).
- Glycine <=> L-Allothreonine. L-Allothreonine <=> Glycine + Acetaldehyde (R06171, EC 4.1.2.48). Catalysed by threonine aldolase: PO860_17185.
- L-Threonine => 2-Oxobutanoate. L-Threonine <=> 2-Oxobutanoate + Ammonia (R00996, EC 4.3.1.19). Catalysed by threonine dehydratase: PO860_02750, ilvA, PO860_17010; L-serine/L-threonine ammonia-lyase: PO860_20095.
- L-Threonine => L-2-Amino-3-oxobutanoic acid. L-Threonine + NAD+ <=> L-2-Amino-3-oxobutanoic acid + NADH + H+ (R01465, EC 1.1.1.103). Catalysed by threonine 3-dehydrogenase: tdh (PO860_14015).
- L-Serine => Phosphatidylserine. CDP-diacylglycerol + L-Serine <=> CMP + Phosphatidylserine (R01800, EC 2.7.8.8). Catalysed by CDP-diacylglycerol---serine O-phosphatidyltransferase: pssA (PO860_05305).
- L-Serine => L-Tryptophan. L-Serine + Indoleglycerol phosphate <=> L-Tryptophan + D-Glyceraldehyde 3-phosphate + H2O (R02722, EC 4.2.1.20). Catalysed by tryptophan synthase alpha chain: trpA (PO860_20380); tryptophan synthase beta chain: trpB (PO860_20375).
- D-Glycerate <=> Hydroxypyruvate. D-Glycerate + NAD+ <=> Hydroxypyruvate + NADH + H+ (R01388, EC 1.1.1.81). Catalysed by glyoxylate/hydroxypyruvate reductase: PO860_21235.
- D-Glycerate <=> Hydroxypyruvate. D-Glycerate + NADP+ <=> Hydroxypyruvate + NADPH + H+ (R01392, EC 1.1.1.79, 1.1.1.81). Catalysed by glyoxylate/hydroxypyruvate reductase: PO860_21235.
- D-Glycerate => 2-Phospho-D-glycerate. D-Glycerate + ATP <=> 2-Phospho-D-glycerate + ADP (R08572, EC 2.7.1.165). Catalysed by glycerate 2-kinase: PO860_07330.
- 2-Phospho-D-glycerate <=> 3-Phospho-D-glycerate (R01518, EC 5.4.2.11). Catalysed by 2,3-bisphosphoglycerate-dependent phosphoglycerate mutase: PO860_10230, PO860_21185.

Modules complete in this genome
- Serine biosynthesis, glycerate-3P => serine (M00020)
- Threonine biosynthesis, aspartate => homoserine => threonine (M00018)
- Betaine biosynthesis, choline => betaine (M00555)
- Glycine cleavage system (M00621)
